EMBL GEMs Kroppenstedtia eburnea DSM 45196, a genome-scale metabolic model of Kroppenstedtia eburnea DSM 45196: subsystems with one or two reactions
The model file names no subsystems; reactions are grouped by the subsystem or pathway that their identifiers have in BiGG, VMH, KEGG or MetaCyc, so a group may be only a fragment of its pathway.

Ubiquinone and other terpenoid-quinone biosynthesis
1. 2 succinyl 6 hydroxy 2 4 cyclohexadiene 1 carboxylate synthase (2S6HCCi), EC 2.2.1.9, 2.5.1.64, 4.1.1.71
   2-Oxoglutarate + H+ + Isochorismate → 2-Succinyl-6-hydroxy-2,4-cyclohexadiene-1-carboxylate + CO2 + Pyruvate  (cytosol)
   Genes: WP_076524330.1

Benzoate degradation
1. 3-oxoadipyl-CoA thiolase (3OXCOAT), EC 2.3.1.174
   CoA + 3-Oxoadipyl-CoA → Acetyl-CoA + Succinyl-CoA  (cytosol)
   Genes: WP_009708857.1 or WP_076524972.1

Urea cycle and metabolism of amino groups
1. 4-Aminobutyraldehyde:NAD+ oxidoreductase (4ABUTD), EC 1.2.1.3
   4-Aminobutanal + H2O + NADP+ → 4-Aminobutanoate + 2 H+ + NADPH  (cytosol)
   Genes: WP_009708312.1

Tyrosine metabolism
1. 5 carboxymethyl 2 hydroxymuconate delta isomerase (5CM2HMUDI), EC 5.3.3.10
   5-Carboxymethyl-2-hydroxymuconate → 5-Carboxy-2-oxohept-3-enedioate  (cytosol)
2. 2-hydroxyhepta-2,4-diene-1,7-dioate isomerase (HHDDI)
   2-Hydroxyhepta-2-4-dienedioate ⇌ 2-Oxohept-3-ene-1,7-dioate  (cytosol)
   Genes: WP_040387250.1

Vitamins & Cofactor Biosynthesis
1. [acyl-carrier-protein] phosphodiesterase (ACPpds), EC 3.1.4.14
   Acyl carrier protein + H2O → Apoprotein + H+ + Pantetheine 4'-phosphate  (cytosol)
   Genes: WP_009708687.1

Propanoate metabolism
1. Acetyl-CoA synthase (propionate) (ACS2), EC 6.2.1.17
   ATP + CoA + Propionate (n-C3:0) → AMP + Propanoyl-CoA + Diphosphate  (cytosol)
   Genes: WP_076525618.1 or WP_076526525.1
2. Propionyl-CoA carboxylase (PPCOAC), EC 6.4.1.3
   ATP + Bicarbonate + Propanoyl-CoA → ADP + H+ + (S)-Methylmalonyl-CoA + Phosphate  (cytosol)
   Genes: WP_009709112.1 or WP_076522811.1

Alternate Carbon, Butanediol Metabolism
1. Acetoin dehydrogenase (ACTD2)
   CoA + NAD+ + R Acetoin → Acetaldehyde + Acetyl-CoA + H+ + NADH  (cytosol)
   Genes: WP_076525553.1 and WP_076525555.1 and WP_076525616.1

Pyruvate Met
1. Acylphosphatase (2) (ACYP_2), EC 3.6.1.7
   Acetyl phosphate + H2O → Acetate + H+ + Phosphate  (cytosol)
   Genes: WP_040387163.1

Nucleotide Metabolism
1. Adenylate kinase (Inorganic triphosphate) (ADK2), EC 2.7.4.3
   AMP + Inorganic triphosphate ⇌ ADP + Diphosphate  (cytosol)
   Genes: WP_009710933.1
2. CTP synthase  NH3 (CTPS1), EC 6.3.4.2
   ATP + Ammonium + UTP → ADP + CTP + 2 H+ + Phosphate  (cytosol)
   Genes: WP_076523721.1

Nucleotides
1. Adenylate kinase (d form) (ADKd)
   DAMP + DATP ⇌ 2 DADP  (cytosol)
   Genes: WP_009710933.1
2. Sulfate adenylyltransferase (SADT), EC 2.7.7.4
   ATP + H+ + Sulfate → Adenosine 5'-phosphosulfate + Diphosphate  (cytosol)
   Genes: WP_076525106.1 or WP_076525460.1

Purine metabolism (De novo)
1. Phosphoribosylaminoimidazole carboxylase  ATP dependent (AIRC1)
   5-amino-1-(5-phospho-D-ribosyl)imidazole + ATP + CO2 + H2O → 5-amino-1-(5-phospho-D-ribosyl)imidazole-4-carboxylate + ADP + 2 H+ + Phosphate  (cytosol)
   Genes: WP_009711132.1 and WP_076525631.1

Stickland Reaction
1. D-alanine transaminase (ALATA_D), EC 2.6.1.21
   2-Oxoglutarate + D-Alanine ⇌ D-Glutamate + Pyruvate  (cytosol)
   Genes: WP_076522735.1

Redox Metabolism
1. Aldehyde dehydrogenase  formaldehyde  NAD (ALDD1), EC 1.2.1.46
   Formaldehyde + H2O + NAD+ → Formate + 2 H+ + NADH  (cytosol)
   Genes: WP_076524974.1 or WP_084190242.1

Tryptophan metabolism
1. Aldehyde dehydrogenase (indole-3-acetaldehyde, NAD) (ALDD20x), EC 1.2.1.3
   H2O + NAD+ + Indole 3 acetaldehyde → 2 H+ + NADH + Indole 3 acetate  (cytosol)
   Genes: WP_076524362.1

Glycine, serine and threonine metabolism
1. Betaine-aldehyde dehydrogenase (BETALDHx), EC 1.2.1.8
   Betaine aldehyde + H2O + NAD+ → Glycine betaine + 2 H+ + NADH  (cytosol)
   Genes: WP_076524974.1
2. Glycine-cleavage complex (GCCa), EC 1.4.4.2
   Glycine + H+ + Lipoylprotein → CO2 + S Aminomethyldihydrolipoylprotein  (cytosol)
   Genes: WP_009708301.1 and WP_076522711.1

Alternate Carbon and Nitrogen source, Amines and Polyamines Metabolism
1. Betaine-aldehyde dehydrogenase (BETALDHy), EC 1.2.1.8
   Betaine aldehyde + H2O + NADP+ → Glycine betaine + 2 H+ + NADPH  (cytosol)
   Genes: WP_076524974.1
2. CHOLINE-SULFATASE-RXN (CHOLSH), EC 3.1.6.6
   H2O + Choline sulfate → Choline + H+ + Sulfate  (cytosol)

Butanoate metabolism
1. R R  butanediol dehydrogenase (BTDD_RR), EC 1.1.1.4
   NAD+ + R R 2 3 Butanediol ⇌ H+ + NADH + R Acetoin  (cytosol)
   Genes: WP_040388477.1
2. HCO3 equilibration reaction (HCO3E), EC 4.2.1.1
   CO2 + H2O ⇌ H+ + Bicarbonate  (cytosol)
   Genes: WP_084189773.1 (can also be spontaneous)

Aromatic Compound degradation
1. Benzyl alcohol dehydrogenase (BZALDH), EC 1.1.1.90
   NAD+ + Benzyl alcohol ⇌ H+ + NADH + Benzaldehyde  (cytosol)
   Genes: WP_040388477.1 or WP_076526586.1
2. Benzaldehyde dehydrogenase (BZDH), EC 1.2.1.29
   H2O + NAD+ + Benzaldehyde → 2 H+ + NADH + Benzoate  (cytosol)

Other Amino Acid Metabolism
1. Choline dehydrogenase (CHOLD), EC 1.1.1.1
   Choline + NAD+ → Betaine aldehyde + H+ + NADH  (cytosol)
   Genes: WP_076523392.1

UTP/CTP de novo Synthesis
1. DHORD3, EC 1.3.3.1
   (S)-Dihydroorotate + Menaquinone 6 ⇌ Orotate + Menaquinol 6  (cytosol)
   Genes: WP_076523865.1

Riboflavin metabolism
1. GTP cyclohydrolase II (GTPCII)
   GTP + 3 H2O → Formate + 2 H+ + Diphosphate + 2 5 Diamino 6 hydroxy 4 5 phosphoribosylamino pyrimidine  (cytosol)
   Genes: WP_076522837.1
2. Diaminohydroxyphosphoribosylaminopyrimidine deaminase (DHPPDA)
   H+ + H2O + 2 5 Diamino 6 hydroxy 4 5 phosphoribosylamino pyrimidine → 5-Amino-6-(5'-phosphoribosylamino)uracil + Ammonium  (cytosol)
   Genes: WP_009708446.1

Methane metabolism
1. Formate dehydrogenase (FDH), EC 1.2.1.2
   Formate + NAD+ → CO2 + NADH  (cytosol)
   Genes: WP_076523113.1 and WP_076526026.1

Energy Metabolism
1. Quinon:iron(III) oxidoreductase (FERIRDe)
   2 Fe3+ [extracellular space] + Ubiquinol [cytosol] → 2 Fe2+ [extracellular space] + 2 H+ [extracellular space] + Ubiquinone [cytosol]
2. NADH dehydrogenase (NADHDH)
   3 H+ [cytosol] + NADH [cytosol] + Ubiquinone [cytosol] → NAD+ [cytosol] + 2 H+ [extracellular space] + Ubiquinol [cytosol]
   Genes: WP_076524518.1

Starch and sucrose metabolism
1. Beta-fructofuranosidase (FFSD1r)
   H2O + Alpha,alpha'-Trehalose 6-phosphate → D-Fructose + D-Glucose 6-phosphate  (cytosol)

Respiratory chain
1. FRDO, EC 1.18.1.2
   NADP+ + Reduced ferredoxin ⇌ H+ + NADPH + Oxidized ferredoxin  (cytosol)
2. LDH D1 (LDH_D1)
   D-Lactate + Menaquinone 6 → Pyruvate + Menaquinol 6  (cytosol)

One carbon pool by folate
1. Glycine cleavage complex (GCCb), EC 2.1.2.10
   5,6,7,8-Tetrahydrofolate + S Aminomethyldihydrolipoylprotein → 5,10-Methylenetetrahydrofolate + Ammonium + Dihydrolipolprotein  (cytosol)
   Genes: WP_009708298.1

Glyoxylate Metabolism
1. Glyoxalate carboligase (GLXCL), EC 4.1.1.47
   2 Glyoxylate + H+ → 2-Hydroxy-3-oxopropanoate + CO2  (cytosol)
   Genes: WP_076523189.1
2. Glycerate kinase (GLYCK), EC 2.7.1.31
   ATP + (R)-Glycerate → 3-Phospho-D-glycerate + ADP + H+  (cytosol)
   Genes: WP_084190079.1

Glycerolipid metabolism
1. D-Glyceraldehyde dehydrogenase (GLYALDDr), EC 1.2.1.3
   D-Glyceraldehyde + H2O + NAD+ → (R)-Glycerate + 2 H+ + NADH  (cytosol)
   Genes: WP_009708312.1 or WP_076524362.1 or WP_076524974.1 or WP_084190242.1

Calvin cycle/Pentose phosphate pathway
1. Glyoxalase I; Ni-dependent (GLYOX_1), EC 4.4.1.5
   (R)-S-Lactoylglutathione ⇌ Reduced glutathione + Methylglyoxal  (cytosol)
   Genes: WP_076524573.1

Glutathione metabolism
1. Glutathione peridoxase (GTHPi), EC 1.11.1.9
   2 Reduced glutathione + Hydrogen peroxide → Oxidized glutathione + 2 H2O  (cytosol)
   Genes: WP_076524813.1 or WP_076525590.1

Terpenoid backbone biosynthesis
1. Hydroxymethylglutaryl-CoA lyase (HMGL), EC 4.1.3.4
   Hydroxymethylglutaryl CoA → Acetoacetate + Acetyl-CoA  (cytosol)
   Genes: WP_076523361.1

Citrate cycle (TCA cycle)
1. Isocitrate dehydrogenase (NAD) (ICDHx), EC 1.1.1.41
   Isocitrate + NAD+ ⇌ 2-Oxoglutarate + CO2 + NADH  (cytosol)
   Genes: WP_040388118.1

Inositol phosphate metabolism
1. Myo Inositol 1 phosphate synthase (MI1PS), EC 5.5.1.4
   D-Glucose 6-phosphate → 1D-myo-Inositol 1-phosphate  (cytosol)

1 2 Propanediol Catabolism
1. Methylmalonate-semialdehyde dehydrogenase (propanol) (MMSAD2), EC 1.2.1.87
   CoA + NAD+ + Propanal ⇌ H+ + NADH + Propanoyl-CoA  (cytosol)

Membrane bioenergetics
1. NADH dehydrogenase  Menaquinone 7  no proton (NADH4)
   H+ + NADH + Menaquinone 7 → NAD+ + Menaquinol 7  (cytosol)
   Genes: WP_040387723.1
2. Nitrate reductase (NTR3B)
   2 H+ [cytosol] + Nitrate [cytosol] + Menaquinol 7 [cytosol] → H2O [cytosol] + Nitrite [cytosol] + 2 H+ [extracellular space] + Menaquinone 7 [cytosol]

Nicotinate and nicotinamide metabolism
1. NAPRTase (NAPRT), EC 2.4.2.11
   H+ + Nicotinate + 5-Phospho-alpha-D-ribose 1-diphosphate → Nicotinate D-ribonucleotide + Diphosphate  (cytosol)
   Genes: WP_076525895.1

Purine metabolism
1. Nucleoside diphosphate kinase  ATPIDP (NDPK9), EC 2.7.4.6
   ATP + IDP → ADP + ITP  (cytosol)
   Genes: WP_076522874.1

Other
1. Ammomnium proton dissociation (NH3c)
   H+ + Ammonia ⇌ Ammonium  (cytosol)
   Genes: none (spontaneous)

Biomass and maintenance functions
1. Nucleoside-triphosphatase (ATP) (NTP1), EC 3.6.4.9
   ATP + H2O → ADP + H+ + Phosphate  (cytosol)
   Genes: WP_009708994.1 or WP_009709436.1 or WP_076523867.1 or WP_084190243.1
2. ATP maintenance requirement (ATPM), EC 3.6.1.15, 3.6.1.3, 3.6.1.5
   ATP + H2O → ADP + H+ + Phosphate  (cytosol)
   Genes: none (spontaneous)

Gluconeogenesis
1. Pyruvate dehydrogenase (lipoamide) (PDHa), EC 1.2.4.1
   H+ + Pyruvate + Lipoamide → CO2 + S-Acetyldihydrolipoamide  (cytosol)
2. Pyruvate dehydrogenase (dihydrolipoamide) reversible (PDHbr), EC 2.3.1.12
   CoA + S-Acetyldihydrolipoamide ⇌ Acetyl-CoA + Dihydrolipoamide  (cytosol)

Fatty Acid Metabolism
1. PLIPA1E180, EC 3.1.1.32
   H2O + Phosphatidylethanolamine (dioctadecanoyl, n-C18:0) → 2-Acyl-sn-glycero-3-phosphoethanolamine (n-C18:0) + H+ + Octadecanoate (n-C18:0)  (cytosol)

Vitamins and Cofactor Biosynthesis
1. Phosphopantothenate-cysteine ligase (PPNCL), EC 6.3.2.5
   D-4'-Phosphopantothenate + CTP + L-Cysteine → N-((R)-4-Phosphopantothenoyl)-L-cysteine + CDP + H+ + Phosphate  (cytosol)
   Genes: WP_009709009.1

Putative Transporters
1. 3-phenylpropionate transport via proton symport, reversible (PPPNt2r)
   H+ [extracellular space] + Phenylpropanoate [extracellular space] ⇌ H+ [cytosol] + Phenylpropanoate [cytosol]
   Genes: WP_076526423.1

Vitamin B6 metabolism
1. Pyridoxine oxidase (PYDXNO), EC 1.4.3.5
   O2 + Pyridoxine → Hydrogen peroxide + Pyridoxal  (cytosol)
   Genes: WP_076525978.1

Raffinose Metabolism
1. Raffinose hydrolyzing enzyme (RAFH), EC 3.2.1.26
   H2O + Raffinose → D-Fructose + Melibiose  (cytosol)
   Genes: WP_076523071.1

Pentose and glucuronate interconversions
1. RBK Dr (RBK_Dr), EC 2.7.1.16, 2.7.1.47
   ATP + D-Ribulose → ADP + H+ + D-Ribulose 5-phosphate  (cytosol)
   Genes: WP_009711779.1

Secondary transporters
1. D sorbitol transport in via proton symport (SBTt2)
   H+ [extracellular space] + D-Sorbitol [extracellular space] → H+ [cytosol] + D-Sorbitol [cytosol]

Alanine, aspartate and glutamate metabolism
1. Serine-pyruvate aminotransferase (SPTc), EC 2.6.1.51
   Pyruvate + L-Serine ⇌ L-Alanine + Hydroxypyruvate  (cytosol)
   Genes: WP_009708489.1

Oxidoreduction of electron transfer metabolites
1. Succinyl-coA reductase (NADPH) (SSCOARy), EC 1.2.1.76
   H+ + NADPH + Succinyl-CoA ⇌ CoA + NADP+ + Succinic semialdehyde  (cytosol)
   Genes: WP_076524634.1

SUCC transport
1. Succinate transport via ABC system (SUCCabc)
   ATP [cytosol] + H2O [cytosol] + Succinate [extracellular space] → ADP [cytosol] + H+ [cytosol] + Phosphate [cytosol] + Succinate [cytosol]
   Genes: WP_076523988.1

Cofactor and Prosthetic Group Metabolism
1. Hydrogen peroxide reductase (thioredoxin) (THIORDXi), EC 1.11.1.16
   Hydrogen peroxide + Reduced thioredoxin → 2 H2O + Oxidized thioredoxin  (cytosol)
   Genes: (WP_040387075.1 and WP_076526569.1) or (WP_076523365.1 and WP_076526569.1)

Thiamine metabolism
1. Thiaminase (TMN), EC 3.5.99.2
   H2O + Thiamin → 4-Amino-5-hydroxymethyl-2-methylpyrimidine + 4-Methyl-5-(2-hydroxyethyl)-thiazole + H+  (cytosol)
   Genes: WP_009711858.1

Aminosugar metabolism
1. UDP-N-acetyl-D-glucosamine 2-epimerase (Hydrolysis) (UAG2EMA), EC 5.1.3.7
   H2O + UDP-N-acetyl-D-glucosamine → N-Acetyl-D-mannosamine + H+ + UDP  (cytosol)
   Genes: WP_009709274.1 or WP_076523777.1